Organism: Candidatus Finniella inopinata. Proteins placed by automatic annotation (unreviewed entries).

Sub-pathway: acetyl-CoA from acetate
Step 1 of 2: acetate kinase (EC 2.7.2.1). Genes: ackA (EQU50_01270, A0A4Q7DJF7)
  acetate + ATP = acetyl phosphate + ADP [RHEA:11352]

Pathway: acetyl-CoA biosynthesis (metabolic intermediate biosynthesis) in Candidatus Finniella inopinata.
